Gallibacterium salpingitidis FC22
=================================

Carbohydrate-active enzymes of this genome, by CAZy family (locus or protein name [GenBank protein]).
Taxonomy ID: 505341
Lineage: cellular organisms; Bacteria; Pseudomonadati; Pseudomonadota; Gammaproteobacteria; Pasteurellales; Pasteurellaceae; Gallibacterium
Glycoside Hydrolases (GH) in 18 proteins; GlycosylTransferases (GT) in 26 proteins; Carbohydrate Esterases (CE) in 2 proteins; Carbohydrate-Binding Modules (CBM) in 5 proteins

GH2
  NYR30_00860 [WKS99885.1]
GH3
  NYR30_02640 (NagZ) [WKT00211.1]
GH4
  NYR30_12200 [WKS99459.1]
GH23
  NYR30_11665 (MltC) [WKT01083.1]
  NYR30_12665 (MltF) [WKS99550.1]
  NYR30_08780 [WKS98850.1]
GH24
  NYR30_04310 [WKT00516.1]
GH31
  NYR30_09940 [WKS99059.1]
GH32
  NYR30_13615 [WKS99720.1]
GH43
  NYR30_10605 [WKT01067.1]
GH43+CBM91
  NYR30_10070 (fragment) [WKS99084.1]
GH102
  NYR30_05640 (MltA) [WKT00760.1]
GH103
  NYR30_07115 [WKS98555.1]
GHnc
  NYR30_04405 [WKT00535.1]
  NYR30_07405 [WKS98610.1]
  NYR30_08015 (MltG) [WKS98718.1]
GT2
  NYR30_11930 [WKS99408.1]
  NYR30_07150 [WKS98562.1]
  NYR30_07165 [WKS98565.1]
GT2+GT2
  NYR30_01150 [WKS99941.1]
GT4
  NYR30_04015 [WKT00464.1]
  NYR30_03990 [WKT00459.1]
  NYR30_03985 [WKT00458.1]
  NYR30_07155 [WKS98563.1]
GT5
  NYR30_05495 (GlgA) [WKT00734.1]
GT8
  NYR30_03890 (fragment) [WKT00998.1]
GT9
  NYR30_01170 [WKS99945.1]
  NYR30_02380 (WaaF) [WKT00171.1]
GT19
  NYR30_09370 (LpxB) [WKS98954.1]
GT25
  NYR30_03960 [WKT00454.1]
GT28
  NYR30_07780 (MurG) [WKS98683.1]
GT30
  NYR30_01155 (WaaA) [WKS99942.1]
GT32
  NYR30_12800 [WKS99572.1]
  NYR30_10485 (fragment) [WKS99153.1]
GT35
  NYR30_05490 [WKT00733.1]
GT51
  NYR30_05025 (MrcB) [WKT00644.1]
  NYR30_08790 (MtgA) [WKS98852.1]
  NYR30_10420 [WKS99150.1]
GT119
  NYR30_00605 (RodA) [WKS99835.1]
  NYR30_07785 (FtsW) [WKS98684.1]
GT121
  NYR30_03965 [WKT00455.1]
GTnc
  NYR30_03880 [WKT00439.1]
CE9
  NYR30_01720 (NagA) [WKT00045.1]
CE11
  NYR30_07750 (LpxC) [WKS98677.1]
CBM48+GH13
  NYR30_05505 (GlgX) [WKT00736.1]
  NYR30_05510 (GlgB) [WKT01018.1]
CBM50
  NYR30_02515 [WKT00980.1]
  NYR30_12410 (NlpD) [WKS99501.1]